Histidine metabolism - Geobacillus thermodenitrificans
KEGG pathway gtn00340
Organism: Geobacillus thermodenitrificans (Prokaryotes > Bacteria > Bacilli > Geobacillus)
The steps and any description are KEGG's general ones. This genome's genes are matched to them by orthology.
Class: Metabolism > Amino acid metabolism

## Histidine biosynthesis, PRPP => histidine (module M00026, complete in this genome)
Step 1: 5-Phospho-alpha-D-ribose 1-diphosphate <=> 1-(5-Phospho-D-ribosyl)-ATP. 1-(5-Phospho-D-ribosyl)-ATP + Diphosphate <=> ATP + 5-Phospho-alpha-D-ribose 1-diphosphate (R01071, EC 2.4.2.17). Catalysed by ATP phosphoribosyltransferase: GTNG_3026; ATP phosphoribosyltransferase regulatory subunit: GTNG_3027.
Step 2: 1-(5-Phospho-D-ribosyl)-ATP => Phosphoribosyl-AMP. 1-(5-Phospho-D-ribosyl)-ATP + H2O <=> Phosphoribosyl-AMP + Diphosphate (R04035, EC 3.6.1.31). Catalysed by phosphoribosyl-AMP cyclohydrolase / phosphoribosyl-ATP pyrophosphohydrolase: GTNG_3020.
Step 3: Phosphoribosyl-AMP => 5-(5-Phospho-D-ribosylaminoformimino)-1-(5-phosphoribosyl)-imidazole-4-carboxamide. Phosphoribosyl-AMP + H2O <=> 5-(5-Phospho-D-ribosylaminoformimino)-1-(5-phosphoribosyl)-imidazole-4-carboxamide (R04037, EC 3.5.4.19). Catalysed by phosphoribosyl-AMP cyclohydrolase / phosphoribosyl-ATP pyrophosphohydrolase: GTNG_3020.
Step 4: 5-(5-Phospho-D-ribosylaminoformimino)-1-(5-phosphoribosyl)-imidazole-4-carboxamide <=> N-(5'-Phospho-D-1'-ribulosylformimino)-5-amino-1-(5''-phospho-D-ribosyl)-4-imidazolecarboxamide (R04640, EC 5.3.1.16). Catalysed by phosphoribosylformimino-5-aminoimidazole carboxamide ribotide isomerase: GTNG_3022.
Step 5: N-(5'-Phospho-D-1'-ribulosylformimino)-5-amino-1-(5''-phospho-D-ribosyl)-4-imidazolecarboxamide => D-erythro-1-(Imidazol-4-yl)glycerol 3-phosphate. N-(5'-Phospho-D-1'-ribulosylformimino)-5-amino-1-(5''-phospho-D-ribosyl)-4-imidazolecarboxamide + L-Glutamine <=> D-erythro-1-(Imidazol-4-yl)glycerol 3-phosphate + 1-(5'-Phosphoribosyl)-5-amino-4-imidazolecarboxamide + L-Glutamate (R04558, EC 4.3.2.10). Catalysed by imidazole glycerol-phosphate synthase subunit HisF: GTNG_3021; imidazole glycerol-phosphate synthase subunit HisH: GTNG_3023.
Step 6: D-erythro-1-(Imidazol-4-yl)glycerol 3-phosphate => 3-(Imidazol-4-yl)-2-oxopropyl phosphate. D-erythro-1-(Imidazol-4-yl)glycerol 3-phosphate <=> 3-(Imidazol-4-yl)-2-oxopropyl phosphate + H2O (R03457, EC 4.2.1.19). Catalysed by imidazoleglycerol-phosphate dehydratase: GTNG_3024.
Step 7: 3-(Imidazol-4-yl)-2-oxopropyl phosphate <=> L-Histidinol phosphate. L-Histidinol phosphate + 2-Oxoglutarate <=> 3-(Imidazol-4-yl)-2-oxopropyl phosphate + L-Glutamate (R03243, EC 2.6.1.9). Catalysed by histidinol-phosphate aminotransferase: GTNG_2132.
Step 8: L-Histidinol phosphate => L-Histidinol. L-Histidinol phosphate + H2O <=> L-Histidinol + Orthophosphate (R03013, EC 3.1.3.15). Catalysed by histidinol-phosphatase (PHP family): GTNG_2185, GTNG_2701.
Step 9: L-Histidinol => L-Histidinal. L-Histidinol + NAD+ <=> L-Histidinal + NADH + H+ (R03012, EC 1.1.1.23). Catalysed by histidinol dehydrogenase: GTNG_3025.
Step 10: L-Histidinal => L-Histidine. L-Histidinal + H2O + NAD+ <=> L-Histidine + NADH + H+ (R01163, EC 1.1.1.23). Catalysed by histidinol dehydrogenase: GTNG_3025.

## Histidine degradation, histidine => N-formiminoglutamate => glutamate (module M00045, complete in this genome)
Step 1: L-Histidine => Urocanate. L-Histidine <=> Urocanate + Ammonia (R01168, EC 4.3.1.3). Catalysed by histidine ammonia-lyase: GTNG_0362.
Step 2: Urocanate => 4-Imidazolone-5-propanoate. 4-Imidazolone-5-propanoate <=> Urocanate + H2O (R02914, EC 4.2.1.49). Catalysed by urocanate hydratase: GTNG_1225.
Step 3: 4-Imidazolone-5-propanoate => N-Formimino-L-glutamate. 4-Imidazolone-5-propanoate + H2O <=> N-Formimino-L-glutamate (R02288, EC 3.5.2.7). Catalysed by imidazolonepropionase: GTNG_1226.
Step 4: N-Formimino-L-glutamate => N-Formyl-L-glutamate. Reaction R02286. No gene is listed for this step.
Step 5: N-Formyl-L-glutamate => L-Glutamate. Reaction R00525. No gene is listed for this step.
- Alternative to steps 4-5: N-Formimino-L-glutamate => L-Glutamate. N-Formimino-L-glutamate + H2O <=> L-Glutamate + Formamide (R02285, EC 3.5.3.8). Catalysed by formiminoglutamase: GTNG_1223.

## Further reactions
- Imidazole-4-acetaldehyde => Imidazole-4-acetate. Imidazole-4-acetaldehyde + NAD+ + H2O <=> Imidazole-4-acetate + NADH + H+ (R04065, EC 1.2.1.3). Catalysed by aldehyde dehydrogenase (NAD+): GTNG_0293, paaZ (GTNG_1922).
- N-Methylhistamine => Methylimidazole acetaldehyde. N-Methylhistamine + H2O + Oxygen <=> Methylimidazole acetaldehyde + Ammonia + Hydrogen peroxide (R04674, EC 1.4.3.4). Catalysed by monoamine oxidase: GTNG_0259.

## Modules complete in this genome
- Histidine biosynthesis, PRPP => histidine (M00026)
- Histidine degradation, histidine => N-formiminoglutamate => glutamate (M00045)
